Organism: Selaginella moellendorffii
Source: MapMan bin assignment (PLAZA 5.0)

Genes assigned to this bin (1):
- SMO228G0049

MapMan bin: Amino acid metabolism > biosynthesis > shikimate family > shikimate pathway > 3-dehydroquinate synthase
Identifier: 4.1.5.1.2
Parent bin: Amino acid metabolism > biosynthesis > shikimate family > shikimate pathway
